Organism: Suricata suricatta. Proteins placed by automatic annotation (unreviewed entries).

Other members. Genes: PIAS3 (A0A673TJZ4), PIAS1 (A0A673TLH4), PIAS4 (A0A673U9W2), NSMCE2 (A0A673UQV9), UBA2 (A0A673V571), PIAS2 (A0A673VIA6)

Pathway: protein sumoylation (protein modification) in Suricata suricatta.
